AGORA2 Exiguobacterium aurantiacum DSM 6208, a genome-scale metabolic model of Exiguobacterium aurantiacum DSM 6208: subsystems with one or two reactions

Polycyclic aromatic hydrocarbon degradation
1. Salicylate hydroxylase (EC 1.14.13.1)
   1-Hydroxy-2-naphthoate + 2 proton + Nicotinamide adenine dinucleotide - reduced + O2 => 1,2-Naphthalenediol + Carbon dioxide + Water + Nicotinamide adenine dinucleotide  (cytosol)
   Genes: g.241173.CDS.2207
2. salicylate,NADH:oxygen oxidoreductase (1-hydroxylating, decarboxylating), EC 1.14.13.1
   proton + Nicotinamide adenine dinucleotide - reduced + O2 + Salicylic acid, o-Hydroxybenzoic acid => Catechol + Carbon dioxide + Water + Nicotinamide adenine dinucleotide  (cytosol)
   Genes: g.241173.CDS.2207

Benzoate degradation
1. 4-oxalocrotonate tautomerase, EC 5.3.2.6
   2-Hydroxymuconate <=> 4-Oxalocrotonate  (cytosol)
   Genes: g.241173.CDS.538

Tyrosine metabolism
1. 3, 4-Dihydroxyphenylethyleneglycol:NAD+ Oxidoreductase, EC 1.1.1.1
   3,4-Dihydroxymandelaldehyde + proton + Nicotinamide adenine dinucleotide - reduced <=> 3,4-Dihydroxyphenylethyleneglycol + Nicotinamide adenine dinucleotide  (cytosol)
   Genes: g.241173.CDS.2157 or g.241173.CDS.2003 or g.241173.CDS.670 or g.241173.CDS.1926
2. Tyrosine Transaminase, EC 2.6.1.1, 2.6.1.5, 2.6.1.57, 2.6.1.9
   2-Oxoglutarate + L-tyrosine <=> 3-(4-hydroxyphenyl)pyruvate + L-glutamate  (cytosol)
   Genes: (g.241173.CDS.1916 or g.241173.CDS.1695) or (unknown gene and (g.241173.CDS.2453 or g.241173.CDS.2752))

Aminobenzoate degradation
1. 4 hydroxybenzoate carboxy lyase phenol forming
   4-hydroxybenzoate + proton <=> Carbon dioxide + Phenol  (cytosol)
   Genes: g.241173.CDS.2346
2. 4-Nitrophenyl phosphate phosphohydrolase, EC 3.1.3.1, 3.1.3.2, 3.1.3.41
   4-nitrophenyl phosphate(2-) + Water => proton + hydrogenphosphate + 4-Hydroxynitrobenzene, p-Nitrophenol  (cytosol)
   Genes: g.241173.CDS.1059 or g.241173.CDS.1035

Biotin metabolism
1. biotin-[acetyl-CoA-carboxylase] ligase, irreversible, EC 6.2.1.11, 6.3.4.9, 6.3.4.10, 6.3.4.11, 6.3.4.15
   Biotinyl-5-AMP + Diphosphate => ATP + Biotin + proton  (cytosol)
   Genes: g.241173.CDS.2754
2. biotin-carboxyl-carrier-protein:carbon-dioxide ligase (ADP-forming)
   Holocarboxylase (biotin covalent bound to Lys residue of apoC) + ATP + Bicarbonate => ADP + Carboxybiotin-carboxyl-carrier protein + proton + hydrogenphosphate  (cytosol)
   Genes: g.241173.CDS.1398 and g.241173.CDS.2754 and g.241173.CDS.2754 and g.241173.CDS.937

Nucleotide sugar metabolism
1. Glucose-1-Phosphate Thymidylyltransferase, EC 2.7.7.24
   dTTP + D-Glucose 1-phosphate + proton => dTDP-glucose(2-) + Diphosphate  (cytosol)
   Genes: g.241173.CDS.1737
2. DTDPglucose 4, 6-Dehydratase, EC 4.2.1.46
   dTDP-glucose(2-) => dTDP-4-dehydro-6-deoxy-alpha-D-glucose(2-) + Water  (cytosol)
   Genes: g.241173.CDS.1773

Ascorbate and aldarate metabolism
1. galactarate dehydratase, EC 4.2.1.42
   D-Galactarate => 5-Dehydro-4-deoxy-D-glucarate + Water  (cytosol)
   Genes: g.241173.CDS.1773

tRNA Charging
1. glutamyl-tRNA reductase, EC 1.2.1.70
   L-Glutamyl-tRNA(Glu) + proton + Nicotinamide adenine dinucleotide phosphate - reduced => L-Glutamate 1-semialdehyde + Nicotinamide adenine dinucleotide phosphate + tRNA (Glu)  (cytosol)
   Genes: g.241173.CDS.2522
2. Glutamyl-tRNA synthetase, EC 6.1.1.17
   ATP + L-glutamate + tRNA (Glu) => AMP + L-Glutamyl-tRNA(Glu) + Diphosphate  (cytosol)
   Genes: g.241173.CDS.524

Miscellaneous
1. Carboxylic Acid Dissociation, EC 4.2.1.1
   Carbon dioxide + Water <=> proton + Bicarbonate  (cytosol)
   Genes: g.241173.CDS.2030
2. Peroxidase (Multiple Substrates), EC 1.11.1.21, 1.11.1.6, 1.11.1.7
   Hydrogen peroxide + methanol => formaldehyde + 2 Water  (cytosol)
   Genes: g.241173.CDS.1969 or g.241173.CDS.1009 or g.241173.CDS.231

Biosynthesis of siderophore group nonribosomal peptides
1. isochorismatase, EC 3.3.2.1
   Water + Isochorismate => 2,3-Dihydro-2,3-dihydroxybenzoate + Pyruvate  (cytosol)
   Genes: g.241173.CDS.2163

Lipopolysaccharide biosynthesis
1. 3-deoxy-manno-octulosonate cytidylyltransferase, EC 2.7.7.38
   CTP + 3-Deoxy-D-manno-2-octulosonate => CMP-3-deoxy-D-manno-octulosonate + Diphosphate  (cytosol)
   Genes: g.241173.CDS.2486
2. dTDP-4-dehydrorhamnose reductase, reversible, EC 1.1.1.133
   dTDP-4-dehydro-6-deoxy-L-mannose(2-) + proton + Nicotinamide adenine dinucleotide phosphate - reduced <=> dTDP-L-rhamnose + Nicotinamide adenine dinucleotide phosphate  (cytosol)
   Genes: g.241173.CDS.2034 or g.241173.CDS.2034

Taurine and hypotaurine metabolism
1. 3-Sulfoalanine Carboxy-Lyase, EC 4.1.1.15, 4.1.1.29
   L-cysteate(1-) + proton => Carbon dioxide + Taurine  (cytosol)
   Genes: g.241173.CDS.2767 or g.241173.CDS.702

Squalene and cholesterol synthesis
1. Mevalonate Kinase (ATP) Cytosol
   ATP + (R)-mevalonate => (R)-5-phosphonatomevalonate(3-) + ADP + proton  (cytosol)
   Genes: g.241173.CDS.2583

O-glycan degradation
1. Sialidase, Cytosol (Neu2)
   GT1b + Water => N-acetylneuraminate + GD1b  (cytosol)
   Genes: g.241173.CDS.552 or g.241173.CDS.284 or g.241173.CDS.379 or g.241173.CDS.1282

Oxidative phosphorylation
1. Inorganic Diphosphatase, EC 3.6.1.1
   Water + Diphosphate => proton + 2 hydrogenphosphate  (cytosol)
   Genes: g.241173.CDS.993 or g.241173.CDS.47

Plant polysaccharide degradation
1. raffinose hydrolyzing enzyme, EC 3.2.1.26
   Water + Raffinose => D-Fructose + Melibiose  (cytosol)
   Genes: g.241173.CDS.2319
2. sucrose hydrolyzing enzyme, EC 3.2.1.26
   Water + Sucrose => D-Fructose + D-glucose  (cytosol)
   Genes: g.241173.CDS.421

Vitamin A metabolism
1. Retinol Dehydrogenase (All-Trans), EC 1.1.1.1, 1.1.1.105
   Nicotinamide adenine dinucleotide + All-trans-Retinol <=> proton + Nicotinamide adenine dinucleotide - reduced + All-trans-Retinal  (cytosol)
   Genes: g.241173.CDS.2003 or g.241173.CDS.1926 or g.241173.CDS.670 or g.241173.CDS.2157

Lipoate metabolism
1. RE1944, EC 2.3.1.65
   ATP + Lipoate <=> lipoyl-AMP(1-) + Diphosphate  (cytosol)
   Genes: g.241173.CDS.228 or g.241173.CDS.2638 or g.241173.CDS.224

Carbon fixation in photosynthetic organisms
1. Sedoheptulose 1,7-bisphosphate 1-phosphohydrolase
   Water + Sedoheptulose 1,7-bisphosphate => hydrogenphosphate + Sedoheptulose 7-phosphate  (cytosol)
   Genes: g.241173.CDS.2590

Others
1. Peptide-methionine thioredoxin-disulfide S-oxidoreductase
   Water + Peptide-L-methionine + Oxidized thioredoxin <=> Peptide-L-methionine (R)-S-oxide + Reduced thioredoxin  (cytosol)
   Genes: g.241173.CDS.82

Sulfur metabolism
1. Thioredoxin reductase (EC 1.8.1.9)
   proton + Nicotinamide adenine dinucleotide phosphate - reduced + Oxidized thioredoxin <=> Nicotinamide adenine dinucleotide phosphate + Reduced thioredoxin  (cytosol)
   Genes: g.241173.CDS.1765 or g.241173.CDS.2687 or g.241173.CDS.2473 or g.241173.CDS.1752
2. Thiosulfate thiol sulfurtransferase
   2 Reduced glutathione + thiosulfate(2-) <=> Oxidized glutathione + Hydrogen sulfide + Sulfite  (cytosol)
   Genes: g.241173.CDS.2756 or g.241173.CDS.2900

Bile acid synthesis
1. Alcohol Dehydrogenase Bile Acid Biosynthesis
   Nicotinamide adenine dinucleotide + 5beta-cholestane-3alpha,7alpha,26-triol <=> proton + Nicotinamide adenine dinucleotide - reduced + 3alpha,7alpha-dihydroxy-5beta-cholestan-26-al  (cytosol)
   Genes: g.241173.CDS.2157 or g.241173.CDS.2003 or g.241173.CDS.670 or g.241173.CDS.1926